A KEGG organism pathway
Organism: Christiangramia forsetii (Prokaryotes > Bacteria > Bacteroidota > Christiangramia)
Derived from the reference map by orthology, which does not show that the pathway is active here.

[Reaction sequence 1]
1) L-Valine <=> 3-Methyl-2-oxobutanoic acid. L-Valine + 2-Oxoglutarate <=> 3-Methyl-2-oxobutanoic acid + L-Glutamate (R01214, EC 2.6.1.42). Catalysed by branched-chain amino acid aminotransferase: GFO_0499, ilvE (GFO_1441).
2) 3-Methyl-2-oxobutanoic acid => 2-Dehydropantoate. 5,10-Methylenetetrahydrofolate + 3-Methyl-2-oxobutanoic acid + H2O <=> Tetrahydrofolate + 2-Dehydropantoate (R01226, EC 2.1.2.11). Catalysed by 3-methyl-2-oxobutanoate hydroxymethyltransferase: panB (GFO_2090).
3) 2-Dehydropantoate <=> (R)-Pantoate. (R)-Pantoate + NADP+ <=> 2-Dehydropantoate + NADPH + H+ (R02472, EC 1.1.1.169). Catalysed by 2-dehydropantoate 2-reductase: panE (GFO_3033).
4) New starting compound: L-Aspartate => beta-Alanine. L-Aspartate <=> beta-Alanine + CO2 (R00489, EC 4.1.1.11). Catalysed by aspartate 1-decarboxylase: panD (GFO_3543).
5) (R)-Pantoate + beta-Alanine => Pantothenate. ATP + (R)-Pantoate + beta-Alanine <=> AMP + Diphosphate + Pantothenate (R02473, EC 6.3.2.1). Catalysed by pantoate--beta-alanine ligase: panC (GFO_3544).

[Reaction sequence 2]
1) Pantothenate => D-4'-Phosphopantothenate. ATP + Pantothenate <=> ADP + D-4'-Phosphopantothenate (R03018, EC 2.7.1.33). Catalysed by type III pantothenate kinase: GFO_2981.
2) D-4'-Phosphopantothenate => (R)-4'-Phosphopantothenoyl-L-cysteine. CTP + D-4'-Phosphopantothenate + L-Cysteine <=> CMP + Diphosphate + (R)-4'-Phosphopantothenoyl-L-cysteine (R04231, EC 6.3.2.5). Catalysed by phosphopantothenoylcysteine decarboxylase / phosphopantothenate---cysteine ligase: coaBC (GFO_0650).
3) (R)-4'-Phosphopantothenoyl-L-cysteine => Pantetheine 4'-phosphate. (R)-4'-Phosphopantothenoyl-L-cysteine <=> Pantetheine 4'-phosphate + CO2 (R03269, EC 4.1.1.36). Catalysed by phosphopantothenoylcysteine decarboxylase / phosphopantothenate---cysteine ligase: coaBC.
4) Pantetheine 4'-phosphate <=> Dephospho-CoA. ATP + Pantetheine 4'-phosphate <=> Diphosphate + Dephospho-CoA (R03035, EC 2.7.7.3). Catalysed by pantetheine-phosphate adenylyltransferase: coaD (GFO_2685).
5) Dephospho-CoA => CoA. ATP + Dephospho-CoA <=> ADP + CoA (R00130, EC 2.7.1.24). Catalysed by dephospho-CoA kinase: coaE (GFO_0656).

[Further reactions]
* CoA + Apo-[acyl-carrier protein] => Acyl-carrier protein + Adenosine 3',5'-bisphosphate. CoA + Apo-[acyl-carrier protein] <=> Adenosine 3',5'-bisphosphate + Acyl-carrier protein (R01625, EC 2.7.8.7, 2.7.8.-). Catalysed by holo-[acyl-carrier protein] synthase: GFO_1605; 4'-phosphopantetheinyl transferase: GFO_3066.
* Acyl-carrier protein => Pantetheine 4'-phosphate + Apo-[acyl-carrier protein]. Acyl-carrier protein + H2O <=> Pantetheine 4'-phosphate + Apo-[acyl-carrier protein] (R01623, EC 3.1.4.14). Catalysed by acyl carrier protein phosphodiesterase: GFO_2057.
* Pyruvate => (S)-2-Acetolactate. (S)-2-Acetolactate + CO2 <=> 2 Pyruvate (R00226, EC 2.2.1.6). Catalysed by acetolactate synthase I/II/III large subunit: ilvB (GFO_2112); acetolactate synthase I/III small subunit: ilvH (GFO_2111).
* (S)-2-Acetolactate => (R)-2,3-Dihydroxy-3-methylbutanoate. (R)-2,3-Dihydroxy-3-methylbutanoate + NADP+ <=> (S)-2-Acetolactate + NADPH + H+ (R04439, EC 1.1.1.86). Catalysed by ketol-acid reductoisomerase: ilvC (GFO_2110).
* (R)-2,3-Dihydroxy-3-methylbutanoate => 3-Methyl-2-oxobutanoic acid. (R)-2,3-Dihydroxy-3-methylbutanoate <=> 3-Methyl-2-oxobutanoic acid + H2O (R04441, EC 4.2.1.9). Catalysed by dihydroxy-acid dehydratase: ilvD (GFO_2113).
* Pantetheine => Pantetheine 4'-phosphate. ATP + Pantetheine <=> ADP + Pantetheine 4'-phosphate (R02971, EC 2.7.1.33). Catalysed by type III pantothenate kinase: GFO_2981.
* N-((R)-Pantothenoyl)-L-cysteine => (R)-4'-Phosphopantothenoyl-L-cysteine. ATP + N-((R)-Pantothenoyl)-L-cysteine <=> ADP + (R)-4'-Phosphopantothenoyl-L-cysteine (R04391, EC 2.7.1.33). Catalysed by type III pantothenate kinase: GFO_2981.

[Compounds on the reference map, across all species]
CoA; Pyruvate; L-Aspartate; Adenosine 3',5'-bisphosphate; L-Cysteine; beta-Alanine; Uracil; 3-Methyl-2-oxobutanoic acid; L-Valine; Acyl-carrier protein; 5,6-Dihydrouracil; (R)-Pantoate; Spermine; Pantetheine; Pantothenate; Dephospho-CoA; 2-Dehydropantoate; (R)-4-Dehydropantoate; (R)-3,3-Dimethylmalate; Pantetheine 4'-phosphate; 3-Ureidopropionate; D-4'-Phosphopantothenate; Apo-[acyl-carrier protein]; N-((R)-Pantothenoyl)-L-cysteine; (R)-2,3-Dihydroxy-3-methylbutanoate; (R)-4'-Phosphopantothenoyl-L-cysteine; 3-Aminopropanal; Pantothenol; (S)-2-Acetolactate; (R)-4-Phosphopantoate

Name of this pathway: Pantothenate and CoA biosynthesis - Christiangramia forsetii
KEGG pathway gfo00770
Class: Metabolism > Metabolism of cofactors and vitamins

[Modules complete in this genome]
* Valine/isoleucine biosynthesis, pyruvate => valine / 2-oxobutanoate => isoleucine (M00019)
* Pantothenate biosynthesis, valine/L-aspartate => pantothenate (M00119)
* Coenzyme A biosynthesis, pantothenate => CoA (M00120)

[Related pathways]
* Glycolysis / Gluconeogenesis; Pyrimidine metabolism; Alanine, aspartate and glutamate metabolism; Cysteine and methionine metabolism; Arginine and proline metabolism; beta-Alanine metabolism; Propanoate metabolism
